Iron-sulfur cluster biosynthesis in Blautia liquoris

Class: Cofactor biosynthesis. Proteins placed by automatic annotation (unreviewed entries).

Member: cysteine desulfurase (EC 2.8.1.7). Genes: nifS (INP51_03405, A0A7M2RNG4)
  (sulfur carrier)-H + L-cysteine = (sulfur carrier)-SH + L-alanine [RHEA:43892]
